Selenocysteinyl-tRNA(Sec) biosynthesis in Roseivivax halodurans JCM 10272

Class: Aminoacyl-tRNA biosynthesis. Proteins placed by automatic annotation (unreviewed entries).

Sub-pathway: L-seryl-tRNA(Sec) from L-serine and tRNA(Sec)
Step 1 of 1: serine--tRNA ligase (EC 6.1.1.11). Genes: serS (OCH239_22165, X7EHT7)
  tRNA(Ser) + L-serine + ATP = L-seryl-tRNA(Ser) + AMP + diphosphate + H(+) [RHEA:12292]
  tRNA(Sec) + L-serine + ATP = L-seryl-tRNA(Sec) + AMP + diphosphate + H(+) [RHEA:42580]
